Tyrosine, Tryptophan, and Phenylalanine Metabolism in Chromobacterium amazonense DSM 26508
Subsystem of EMBL GEMs Chromobacterium amazonense DSM 26508, a genome-scale metabolic model of Chromobacterium amazonense DSM 26508. It holds 22 reactions and 29 genes.
The model file names no subsystems; reactions are grouped by the subsystem or pathway that their identifiers have in BiGG, VMH, KEGG or MetaCyc, so a group may be only a fragment of its pathway.

1. 3-deoxy-D-arabino-heptulosonate 7-phosphate synthetase, EC 2.5.1.54
   D-Erythrose 4-phosphate + H2O + Phosphoenolpyruvate -> 2-Dehydro-3-deoxy-D-arabino-heptonate 7-phosphate + Phosphate  (cytosol)
   Genes: WP_071109540.1 or WP_071110571.1 or WP_083340978.1

2. 3-dehydroquinate synthase, EC 4.2.3.4
   2-Dehydro-3-deoxy-D-arabino-heptonate 7-phosphate -> 3-Dehydroquinate + Phosphate  (cytosol)
   Genes: WP_071109922.1

3. 3-dehydroquinate dehydratase, irreversible, EC 4.2.1.10
   3-Dehydroquinate -> 3-Dehydroshikimate + H2O  (cytosol)
   Genes: WP_043623547.1

4. Shikimate dehydrogenase, EC 1.1.1.282
   3-Dehydroshikimate + H+ + Nicotinamide adenine dinucleotide phosphate - reduced <-> Nicotinamide adenine dinucleotide phosphate + Shikimate  (cytosol)
   Genes: WP_043620526.1

5. Shikimate kinase, EC 2.7.1.71
   ATP + Shikimate -> ADP + H+ + Shikimate 5-phosphate  (cytosol)
   Genes: WP_043629531.1

6. 3-phosphoshikimate 1-carboxyvinyltransferase, EC 2.5.1.19
   Phosphoenolpyruvate + Shikimate 5-phosphate <-> 5-O-(1-Carboxyvinyl)-3-phosphoshikimate + Phosphate  (cytosol)
   Genes: WP_071108412.1 or WP_071109565.1

7. Chorismate synthase, EC 4.2.3.5
   5-O-(1-Carboxyvinyl)-3-phosphoshikimate -> Chorismate + Phosphate  (cytosol)
   Genes: WP_071108232.1

8. Anthranilate synthase, EC 4.1.3.27
   Chorismate + L-Glutamine -> Anthranilate + L-Glutamate + H+ + Pyruvate  (cytosol)
   Genes: WP_071109766.1 or (WP_071108483.1 and WP_071108914.1)

9. Anthranilate phosphoribosyltransferase, EC 2.4.2.18
   Anthranilate + 5-Phospho-alpha-D-ribose 1-diphosphate -> Diphosphate + N-(5-Phospho-D-ribosyl)anthranilate  (cytosol)
   Genes: WP_071108481.1

10. Phosphoribosylanthranilate isomerase (irreversible), EC 5.3.1.24
   N-(5-Phospho-D-ribosyl)anthranilate -> 1-(2-Carboxyphenylamino)-1-deoxy-D-ribulose 5-phosphate  (cytosol)
   Genes: WP_071108453.1

11. Indole-3-glycerol-phosphate synthase, EC 4.1.1.48
   1-(2-Carboxyphenylamino)-1-deoxy-D-ribulose 5-phosphate + H+ -> C'-(3-Indolyl)-glycerol 3-phosphate + CO2 + H2O  (cytosol)
   Genes: WP_071110595.1

12. Tryptophan synthase (indoleglycerol phosphate), EC 4.2.1.20
   C'-(3-Indolyl)-glycerol 3-phosphate + L-Serine -> Glyceraldehyde 3-phosphate + H2O + L-Tryptophan  (cytosol)
   Genes: WP_043624670.1 and WP_071108454.1

13. Tryptophanase (L-tryptophan), EC 4.1.99.1
   H2O + L-Tryptophan <-> Indole + Ammonium + Pyruvate  (cytosol)
   Genes: WP_071109226.1

14. Tryptophan synthase (indole), EC 4.2.1.20
   Indole + L-Serine -> H2O + L-Tryptophan  (cytosol)
   Genes: WP_071108454.1

15. Tryptophan synthase (indoleglycerol phosphate), EC 4.2.1.20
   C'-(3-Indolyl)-glycerol 3-phosphate -> Glyceraldehyde 3-phosphate + Indole  (cytosol)
   Genes: WP_043624670.1

16. Phenylalanine transaminase, EC 2.6.1.9
   2-Oxoglutarate + L-Phenylalanine <-> L-Glutamate + Phenylpyruvate  (cytosol)
   Genes: WP_043624708.1 or WP_071108943.1 or WP_071109527.1 or WP_071109790.1 or WP_071110076.1 or WP_071110227.1 or WP_071110688.1 or WP_071110762.1

17. Tyrosine transaminase, EC 2.6.1.1, 2.6.1.5, 2.6.1.57
   2-Oxoglutarate + L-Tyrosine <-> 3-(4-Hydroxyphenyl)pyruvate + L-Glutamate  (cytosol)
   Genes: WP_071108943.1 or WP_071109527.1 or WP_071109790.1 or WP_071110227.1 or WP_071110688.1 or WP_071110762.1

18. Indolepyruvate ferredoxin oxidoreductase (hydroxyphenylpyvurate)
   3-(4-Hydroxyphenyl)pyruvate + Coenzyme A + Ferredoxin (oxidized form 4:2) <-> CO2 + H+ + 4 Hydroxyphenylacetyl CoA C29H42N7O18P3S + Ferredoxin (reduced form 4:2)  (cytosol)

19. Indolepyruvate ferredoxin oxidoreductase (phenylpyvurate)
   Coenzyme A + Phenylpyruvate + Ferredoxin (oxidized form 4:2) <-> CO2 + H+ + Phenylacetyl-CoA + Ferredoxin (reduced form 4:2)  (cytosol)

20. Chorismate mutase, EC 5.4.99.5
   Chorismate -> Prephenate  (cytosol)
   Genes: WP_071110568.1 or WP_071110626.1

21. Prephenate dehydrogenase, EC 1.3.1.12
   Nicotinamide adenine dinucleotide + Prephenate -> 3-(4-Hydroxyphenyl)pyruvate + CO2 + Nicotinamide adenine dinucleotide - reduced  (cytosol)
   Genes: WP_071109565.1 or WP_071110626.1

22. Prephenate dehydratase, EC 4.2.1.91
   H+ + Prephenate -> CO2 + H2O + Phenylpyruvate  (cytosol)
   Genes: WP_071110568.1